Polycomb repressive complex - Amborella trichopoda
KEGG pathway atr03083
Organism: Amborella trichopoda (Eukaryotes > Plants > Basal angiosperms > Amborella family)
Genes are placed on KEGG's reference pathway by orthology. The organism may not use every step.
Class: Genetic Information Processing > Chromosome

Genes:
* 18430224: histone-lysine N-methyltransferase EZ3 isoform X2 [K11430; EC 2.1.1.356]
* FIE (18425872): polycomb group protein FIE2 [K11462]
* 18421864: WD-40 repeat-containing protein MSI4 [K10752]
* MSI1 (18427312): WD-40 repeat-containing protein MSI1 [K10752]
* 18428510: WD-40 repeat-containing protein MSI1 [K10752]
* SEC (18438203): probable UDP-N-acetylglucosamine--peptide N-acetylglucosaminyltransferase SEC [K09667; EC 2.4.1.255]
* SPY (18441294): probable UDP-N-acetylglucosamine--peptide N-acetylglucosaminyltransferase SPINDLY isoform X2 [K09667; EC 2.4.1.255]
* 18443209: putative E3 ubiquitin-protein ligase RING1a isoform X1 [K10695; EC 2.3.2.27]
* 18429920: ubiquitin-conjugating enzyme E2-17 kDa [K06689; EC 2.3.2.23]
* 18429949: ubiquitin-conjugating enzyme E2 11 [K06689; EC 2.3.2.23]
* 18432387: ubiquitin-conjugating enzyme E2 10 [K06689; EC 2.3.2.23]
* 18436642: ubiquitin-conjugating enzyme E2-17 kDa isoform X2 [K06689; EC 2.3.2.23]
* 18439128: ubiquitin-conjugating enzyme E2-17 kDa isoform X2 [K06689; EC 2.3.2.23]
* UBC30 (18447406): ubiquitin-conjugating enzyme E2-17 kDa [K06689; EC 2.3.2.23]
* UBP2 (18440054): ubiquitin carboxyl-terminal hydrolase 2 [K11844; EC 3.4.19.12]
* 105420412: SKP1-like protein 1B [K03094]
* 105420531: SKP1-like protein 12 [K03094]
* 105420640: SKP1-like protein 12 [K03094]
* 105421410: SKP1-like protein 11 [K03094]
* 105421411: SKP1-like protein 11 [K03094]
* 105421420: SKP1-like protein 4 [K03094]
* 18437706: SKP1-like protein 1A [K03094]
* 18421576: ubiquitin carboxyl-terminal hydrolase 13 isoform X1 [K11838; EC 3.4.19.12]
* 18429123: putative casein kinase II subunit beta-4 isoform X1 [K03115]
* 18434622: casein kinase II subunit beta-1 [K03115]
* 18424558: WD repeat-containing protein LWD1 [K11805]
* 18434587: WD repeat-containing protein LWD1 [K11805]
* 18441293: WD repeat-containing protein LWD1 [K11805]
* 18423205: testis-expressed protein 10 isoform X1 [K14827]
* 18422917: histone acetyltransferase HAC1 [K04498; EC 2.3.1.48]
* 18429101: histone acetyltransferase HAC1 isoform X2 [K04498; EC 2.3.1.48]
* 18432109: histone acetyltransferase HAC1 [K04498; EC 2.3.1.48]
* 18439537: histone acetyltransferase HAC1 isoform X1 [K04498; EC 2.3.1.48]
* 18432262: transcription factor-like protein DPB [K04683]
* 18438653: transcription factor-like protein DPB [K04683]
* 18428877: COMPASS-like H3K4 histone methylase component WDR5B [K14963]
* 18428882: COMPASS-like H3K4 histone methylase component WDR5A [K14963]
* HD1 (18422837): histone deacetylase 19 [K06067; EC 3.5.1.98]
* HDA6 (18430622): histone deacetylase 6 isoform X1 [K06067; EC 3.5.1.98]
* HDA9 (18441371): histone deacetylase 9 isoform X1 [K06067; EC 3.5.1.98]
* 18448871: histone deacetylase 19 [K06067; EC 3.5.1.98]
